Upstream protein: CTLA4
Organism: Homo sapiens
Modification: phosphorylation
Evidence: text mining, prediction, high-throughput screens or automatic expansion of pathway diagrams; not curated as such by hand; the effect may be indirect
Protein name: Cytotoxic T-lymphocyte protein 4

Proteins and sites reported downstream:
PDCD4: Ser457 [REACH; PMID 28644433]